Organism: Homo sapiens
Category: Drug Action

## Summary
Phenserine is a next-generation acetylcholinesterase, used to treat dementia. It acts as a highly selective reversible acetylcholinesterase inhibitor, which is known to increase acetylcholine levels in the synaptic cleft and enhance the interaction between the neurotransmitter and the receptors. This mechanism of action is known to improve memory and cognition in alzheimer's subjects.

## Proteins
Choline O-acetyltransferase (CHAT, P28329); Acetylcholinesterase (ACHE, P22303); Vesicular acetylcholine transporter (SLC18A3, Q16572); High affinity choline transporter 1 (SLC5A7, Q9GZV3); Muscarinic acetylcholine receptor M1 (CHRM1, P11229)

## Genes in the diagram
GNAQ, CACNB1

## Compounds and other labels in the diagram
Acetic acid; Acetyl-CoA; Acetylcholine ; Activation; Calcium; Choline; Coenzyme A; Magnesium; Protein; Water

## Reactions among these elements
1. Acetylcholine  => Choline; catalysed by Acetylcholinesterase (ACHE), Choline O-acetyltransferase (CHAT)

## References
PMID 17594192, PMID 20930279, PMID 17003227, PMID 1339386, PMID 12756141, PMID 1337937, PMID 11239002, PMID 2263619, PMID 8299725, PMID 1321501, PMID 15164053, PMID 9030575, PMID 9880589, PMID 10766861, PMID 10762351, PMID 9628818, PMID 10762541, PMID 9254841

Pathway: Phenserine Action Pathway (SMP0126724)